Organism: Thalassospira alkalitolerans. Proteins placed by automatic annotation (unreviewed entries).

Member: 4-hydroxybenzoate polyprenyltransferase (EC 2.5.1.39). Genes: ubiA (TALK_17905, A0A1Y2LAH6)
  all-trans-octaprenyl diphosphate + 4-hydroxybenzoate = 4-hydroxy-3-(all-trans-octaprenyl)benzoate + diphosphate [RHEA:27782]
Member: 2-methoxy-6-polyprenyl-1,4-benzoquinol methylase (EC 2.1.1.201); demethylmenaquinone methyltransferase (EC 2.1.1.163). Genes: ubiE (TALK_02865, A0A1Y2LHK0)
  a 2-methoxy-6-(all-trans-polyprenyl)benzene-1,4-diol + S-adenosyl-L-methionine = a 5-methoxy-2-methyl-3-(all-trans-polyprenyl)benzene-1,4-diol + S-adenosyl-L-homocysteine + H(+) [RHEA:28286]
  a 2-demethylmenaquinol + S-adenosyl-L-methionine = a menaquinol + S-adenosyl-L-homocysteine + H(+) [RHEA:42640]
Member: 3-demethylubiquinol 3-O-methyltransferase (EC 2.1.1.64); 2-polyprenyl-6-hydroxyphenol methylase (EC 2.1.1.222). Genes: ubiG (TALK_17325, A0A1Y2LAL5)
  a 3-demethylubiquinol + S-adenosyl-L-methionine = a ubiquinol + S-adenosyl-L-homocysteine + H(+) [RHEA:44380]
  a 3-(all-trans-polyprenyl)benzene-1,2-diol + S-adenosyl-L-methionine = a 2-methoxy-6-(all-trans-polyprenyl)phenol + S-adenosyl-L-homocysteine + H(+) [RHEA:31411]
Other members. Genes: TALK_08385 (A0A1Y2LCQ7), ubiU (TALK_03545, A0A1Y2LED6), TALK_00155 (A0A1Y2LGF0), TALK_02870 (A0A1Y2LH47)

Pathway: ubiquinone biosynthesis (cofactor biosynthesis) in Thalassospira alkalitolerans.
